Pathway: Alanine, aspartate and glutamate metabolism - Limosilactobacillus oris
KEGG pathway lor00250
Organism: Limosilactobacillus oris (Prokaryotes > Bacteria > Bacilli > Limosilactobacillus)
The steps and any description are KEGG's general ones. This genome's genes are matched to them by orthology.
Class: Metabolism > Amino acid metabolism

GABA (gamma-Aminobutyrate) shunt (module M00027, partly present):
Step 1: L-Glutamate => 4-Aminobutanoate. L-Glutamate <=> 4-Aminobutanoate + CO2 (R00261, EC 4.1.1.15). Catalysed by glutamate decarboxylase: AYI71_13875.
Step 2: 4-Aminobutanoate <=> Succinate semialdehyde. Reaction R01648 or R10178. No gene is listed for this step.
Step 3: Succinate semialdehyde => Succinate. Succinate semialdehyde + NAD+ + H2O <=> Succinate + NADH + H+ (R00713, EC 1.2.1.16). Catalysed by succinate-semialdehyde dehydrogenase / glutarate-semialdehyde dehydrogenase: AYI71_00075, AYI71_09195. Alternatively: Succinate semialdehyde + NADP+ + H2O <=> Succinate + NADPH + H+ (R00714, EC 1.2.1.16, 1.2.1.79). Catalysed by succinate-semialdehyde dehydrogenase / glutarate-semialdehyde dehydrogenase: AYI71_00075, AYI71_09195.

Further reactions:
L-Glutamate => L-Glutamine. ATP + L-Glutamate + Ammonia <=> ADP + Orthophosphate + L-Glutamine (R00253, EC 6.3.1.2). Catalysed by glutamine synthetase: AYI71_12535.
L-Glutamine => Ammonia + L-Glutamate. L-Glutamine + H2O <=> L-Glutamate + Ammonia (R00256, EC 3.5.1.2, 6.3.5.5). Catalysed by glutaminase: AYI71_01685; carbamoyl-phosphate synthase large subunit: AYI71_00925, AYI71_02250, AYI71_05310, AYI71_12910, AYI71_13120, AYI71_15105; carbamoyl-phosphate synthase small subunit: AYI71_00930, AYI71_02255, AYI71_05315, AYI71_12905, AYI71_13115, AYI71_15110; phosphoribosylformylglycinamidine synthase subunit PurQ / glutaminase: AYI71_01540, AYI71_08730.
L-Glutamine => Carbamoyl phosphate. 2 ATP + L-Glutamine + HCO3- + H2O <=> 2 ADP + Orthophosphate + L-Glutamate + Carbamoyl phosphate (R00575, EC 6.3.5.5). Catalysed by carbamoyl-phosphate synthase large subunit: AYI71_00925, AYI71_02250, AYI71_05310, AYI71_12910, AYI71_13120, AYI71_15105; carbamoyl-phosphate synthase small subunit: AYI71_00930, AYI71_02255, AYI71_05315, AYI71_12905, AYI71_13115, AYI71_15110.
2-Oxoglutaramate => 2-Oxoglutarate. 2-Oxoglutaramate + H2O <=> 2-Oxoglutarate + Ammonia (R00269, EC 3.5.1.3). Catalysed by omega-amidase: AYI71_04345, AYI71_07530.
L-Glutamine => D-Glucosamine 6-phosphate. L-Glutamine + D-Fructose 6-phosphate <=> L-Glutamate + D-Glucosamine 6-phosphate (R00768, EC 2.6.1.16). Catalysed by glutamine---fructose-6-phosphate transaminase (isomerizing): AYI71_07260, AYI71_15200.
L-Glutamine => 5-Phosphoribosylamine. 5-Phosphoribosylamine + Diphosphate + L-Glutamate <=> L-Glutamine + 5-Phospho-alpha-D-ribose 1-diphosphate + H2O (R01072, EC 2.4.2.14). Catalysed by amidophosphoribosyltransferase: AYI71_01550, AYI71_08720.
Pyruvate => L-Alanine. L-Alanine + NAD+ + H2O <=> Pyruvate + Ammonia + NADH + H+ (R00396, EC 1.4.1.1). Catalysed by alanine dehydrogenase: AYI71_15940.
2-Oxosuccinamate => Oxaloacetate. 2-Oxosuccinamate + H2O <=> Oxaloacetate + Ammonia (R00348, EC 3.5.1.3). Catalysed by omega-amidase: AYI71_04345, AYI71_07530.
L-Aspartate => L-Alanine. L-Aspartate <=> L-Alanine + CO2 (R00397, EC 4.1.1.12). Catalysed by aspartate 4-decarboxylase: AYI71_02915.
L-Aspartate => L-Asparagine. ATP + L-Aspartate + Ammonia <=> AMP + Diphosphate + L-Asparagine (R00483, EC 6.3.1.1). Catalysed by aspartate--ammonia ligase: AYI71_04840.
L-Asparagine => L-Aspartate. L-Asparagine + H2O <=> L-Aspartate + Ammonia (R00485, EC 3.5.1.1). Catalysed by L-asparaginase: AYI71_04825.
L-Aspartate => Fumarate. L-Aspartate <=> Fumarate + Ammonia (R00490, EC 4.3.1.1). Catalysed by aspartate ammonia-lyase: AYI71_09125.
L-Aspartate <=> D-Aspartate (R00491, EC 5.1.1.13). Catalysed by aspartate racemase: AYI71_02140, AYI71_08075.
L-Aspartate <=> L-Asparagine. ATP + L-Aspartate + L-Glutamine + H2O <=> AMP + Diphosphate + L-Asparagine + L-Glutamate (R00578, EC 6.3.5.4). Catalysed by asparagine synthase (glutamine-hydrolysing): AYI71_04805, AYI71_05745, AYI71_09500.
L-Aspartate => N6-(1,2-Dicarboxyethyl)-AMP. GTP + IMP + L-Aspartate <=> GDP + Orthophosphate + N6-(1,2-Dicarboxyethyl)-AMP (R01135, EC 6.3.4.4). Catalysed by adenylosuccinate synthase: AYI71_05090, AYI71_09200.
N6-(1,2-Dicarboxyethyl)-AMP => Fumarate. N6-(1,2-Dicarboxyethyl)-AMP <=> Fumarate + AMP (R01083, EC 4.3.2.2). Catalysed by adenylosuccinate lyase: AYI71_01515, AYI71_08750.
L-Aspartate => N-Carbamoyl-L-aspartate. Carbamoyl phosphate + L-Aspartate <=> Orthophosphate + N-Carbamoyl-L-aspartate (R01397, EC 2.1.3.2). Catalysed by aspartate carbamoyltransferase catalytic subunit: AYI71_00940, AYI71_12895.
L-Aspartate => N-(L-Arginino)succinate. ATP + L-Citrulline + L-Aspartate <=> AMP + Diphosphate + N-(L-Arginino)succinate (R01954, EC 6.3.4.5). Catalysed by argininosuccinate synthase: AYI71_10540.
N-(L-Arginino)succinate => Fumarate. N-(L-Arginino)succinate <=> Fumarate + L-Arginine (R01086, EC 4.3.2.1). Catalysed by argininosuccinate lyase: AYI71_10545.
